# Protein translocation > nucleus

Organism: Lotus japonicus
Source: MapMan bin assignment (MapMan store resource 543)

Protein translocation > nucleus > nuclear pore complex (NPC) (33):
lotjagi3g1v0131500, lotjagi5g1v0256400, lotjagi2g1v0397500, lotjagi2g1v0440600, lotjagi1g1v0310400, lotjagi1g1v0580200, lotjagi2g1v0285300, lotjagi2g1v0241300, lotjagi3g1v0015500, lotjagi1g1v0006600, lotjagi3g1v0351500, lotjagi4g1v0291200, lotjagi1g1v0009600, lotjagi5g1v0067400, lotjagi6g1v0015800, lotjagi3g1v0541000, lotjagi5g1v0090400_lc, lotjagi3g1v0411500, lotjagi6g1v0073400, lotjagi3g1v0531200, lotjagi5g1v0084300_lc, lotjagi5g1v0201600, lotjagi3g1v0020500, lotjagi2g1v0421100, lotjagi4g1v0457000,
lotjagi1g1v0656200, lotjagi3g1v0296200_lc, lotjagi3g1v0381700, lotjagi3g1v0011200, lotjagi1g1v0175100, lotjagi1g1v0420500_lc, lotjagi1g1v0600000, lotjagi6g1v0354700

Protein translocation > nucleus > nucleocytoplasmic transport (31):
- lotjagi1g1v0289100
- lotjagi1g1v0386300
- lotjagi1g1v0386600
- lotjagi1g1v0443600
- lotjagi1g1v0557800
- lotjagi1g1v0637600
- lotjagi1g1v0643800
- lotjagi1g1v0777300
- lotjagi1g1v0785100
- lotjagi1g1v0800700_lc
- lotjagi2g1v0285500
- lotjagi2g1v0449000
- lotjagi3g1v0262400_lc
- lotjagi3g1v0396900
- lotjagi3g1v0538500
- lotjagi4g1v0242600
- lotjagi4g1v0267000
- lotjagi4g1v0311900
- lotjagi4g1v0336300
- lotjagi4g1v0367000
- lotjagi4g1v0376600
- lotjagi4g1v0437800
- lotjagi5g1v0076000
- lotjagi5g1v0167100
- lotjagi5g1v0228400
- lotjagi5g1v0286500
- lotjagi5g1v0316600
- lotjagi5g1v0350400
- lotjagi6g1v0101800
- lotjagi6g1v0255500
- lotjagi6g1v0360700

Identifier: 23.5
Parent bin: Protein translocation
Child terms with annotated genes: Protein translocation > nucleus > nuclear pore complex (NPC) (33); Protein translocation > nucleus > nucleocytoplasmic transport (31)
